Gravitropism under normal or artificial gravity environments

Organism: Brassica oleracea
Source: Plant Reactome R-BOL-9826798; GO: gravitropism (GO:0009630)

Inferred computationally, by protein orthology, from the curated rice pathway; names of forms and residue numbers follow that pathway's proteins.

Parent pathway: Responses to stimuli: abiotic stimuli and stresses
Sub-pathways:
- Regulation of seed germination and coleoptile growth under submergence and normal gravity environment
- Root gravitropism
- Shoot gravitropism: development, growth, and architecture of shoot in response to gravity

Members (sub-pathways included) (239): Bo00916s040, Bo01234s020, Bo01335s010, Bo03620s010, Bo2g013980, Bo2g048150, Bo3g019450, Bo3g019460, Bo4g017400, Bo5g014950, Bo5g126080, Bo6g009280, Bo7g025330, Bo7g101320, Bo9g028820, Bo9g030780, LOC106292572, LOC106292781, LOC106292870, LOC106293014, LOC106293423, LOC106293491, LOC106293525, LOC106293681, LOC106293944, LOC106294220, LOC106294589, LOC106294868, LOC106295000, LOC106295015, LOC106295207, LOC106295210, LOC106295276, LOC106295327, LOC106295596, LOC106295685, LOC106295842, LOC106295854, LOC106296383, LOC106296409, LOC106296523, LOC106296613, LOC106296703, LOC106296727, LOC106296755, LOC106297001, LOC106297040, LOC106297618, LOC106298350, LOC106298452, LOC106298579, LOC106298602, LOC106299026, LOC106299126, LOC106299376, LOC106299467, LOC106300232, LOC106300273, LOC106300401, LOC106300621, LOC106300911, LOC106300915, LOC106301297, LOC106301364, LOC106301745, LOC106301832, LOC106301877, LOC106301886, LOC106301951, LOC106302000, LOC106302061, LOC106302258, LOC106303527, LOC106303829, LOC106303882, LOC106303886, LOC106304003, LOC106304061, LOC106304187, LOC106304295, LOC106304317, LOC106304652, LOC106304674, LOC106305989, LOC106306075, LOC106306142, LOC106306330, LOC106306642, LOC106306716, LOC106306804, LOC106306875, LOC106306931, LOC106306932, LOC106307590, LOC106307955, LOC106308013, LOC106308014, LOC106308267, LOC106308323, LOC106309720, LOC106310013, LOC106310149, LOC106310202, LOC106310383, LOC106310505, LOC106310514, LOC106310521, LOC106310609, LOC106310641, LOC106310700, LOC106310817, LOC106311568, LOC106311870, LOC106311895, LOC106311944, LOC106311991, LOC106312034, LOC106312043, LOC106312417, LOC106312574, LOC106312732, LOC106312838, LOC106314508, LOC106315463, LOC106315670, LOC106315709, LOC106315759, LOC106315781, LOC106315823, LOC106315933, LOC106316143, LOC106316203, LOC106316388, LOC106316397, LOC106316480, LOC106316545, LOC106316729, LOC106316735, LOC106316749, LOC106316857, LOC106317031, LOC106317084, LOC106318144, LOC106318630, LOC106318836, LOC106318844, LOC106318940, LOC106319164, LOC106319198, LOC106319276, LOC106319363, LOC106319443, LOC106319699, LOC106319775, LOC106320564, LOC106320738, LOC106322443, LOC106323048, LOC106323922, LOC106324059, LOC106324757, LOC106324853, LOC106325035, LOC106325045, LOC106325208, LOC106325320, LOC106325576, LOC106325668, LOC106325793, LOC106325938, LOC106325942, LOC106326445, LOC106326533, LOC106326554, LOC106326619, LOC106327347, LOC106327383, LOC106327422, LOC106327779, LOC106327894, LOC106327926, LOC106327984, LOC106328411, LOC106328988, LOC106329095, LOC106329163, LOC106329208, LOC106329249, LOC106329274, LOC106329295, LOC106331478, LOC106331608, LOC106331925, LOC106332083, LOC106332273, LOC106332346, LOC106332377, LOC106332575, LOC106333230, LOC106333427, LOC106333453, LOC106333802, LOC106334133, LOC106335392, LOC106335431, LOC106335493, LOC106335507, LOC106336054, LOC106336115, LOC106336820, LOC106336916, LOC106337828, LOC106338829, LOC106339733, LOC106340117, LOC106340501, LOC106340829, LOC106341136, LOC106341219, LOC106341369, LOC106342001, LOC106342315, LOC106342490, LOC106342526, LOC106342679, LOC106342684, LOC106342686, LOC106342923, LOC106343075, LOC106343158, LOC106343216, LOC106343370, LOC106343689, LOC106343768, LOC106343868, LOC106343905, LOC106344020, LOC106344092, LOC106344313
Oryza sativa Japonica Group genes: CPK13, CPK5, RBOHE, RBOHF